Zpz_sc01317.1.g00150.1.am.mk targets (part 1 of 18)
Zoysia pacifica, PlantRegMap

Genes with the motif in their promoter (15153):
Zpz_sc00724.1.g00070.1.am.mk, Zpz_sc00783.1.g00050.1.am.mk, Zpz_sc00315.1.g00370.1.sm.mkhc, Zpz_sc01511.1.g00010.1.am.mk, Zpz_sc03608.1.g00040.1.sm.mkhc, Zpz_sc00186.1.g00090.1.am.mk, Zpz_sc00044.1.g00150.1.am.mk, Zpz_sc00022.1.g00670.1.am.mkhc, Zpz_sc00589.1.g00130.1.sm.mkhc, Zpz_sc00686.1.g00220.1.sm.mkhc, Zpz_sc00717.1.g00130.1.sm.mkhc, Zpz_sc00231.1.g00110.1.am.mk, Zpz_sc02067.1.g00080.1.sm.mkhc, Zpz_sc01012.1.g00130.1.am.mk, Zpz_sc00445.1.g00200.1.sm.mkhc, Zpz_sc03521.1.g00020.1.sm.mkhc, Zpz_sc00517.1.g00020.1.am.mk, Zpz_sc00436.1.g00150.1.sm.mkhc, Zpz_sc00545.1.g00110.1.sm.mk, Zpz_sc01156.1.g00080.1.sm.mkhc, Zpz_sc00007.1.g01580.1.sm.mk, Zpz_sc00549.1.g00140.1.am.mk, Zpz_sc00607.1.g00350.1.sm.mk, Zpz_sc03471.1.g00080.1.am.mk, Zpz_sc00322.1.g00260.1.sm.mkhc,
Zpz_sc01681.1.g00110.1.sm.mkhc, Zpz_sc00990.1.g00060.1.am.mk, Zpz_sc00835.1.g00060.1.sm.mkhc, Zpz_sc01218.1.g00050.1.sm.mk, Zpz_sc05161.1.g00020.1.sm.mk, Zpz_sc05263.1.g00020.1.am.mk, Zpz_sc10369.1.g00020.1.am.mk, Zpz_sc04360.1.g00020.1.sm.mkhc, Zpz_sc01230.1.g00100.1.am.mkhc, Zpz_sc00381.1.g00080.1.sm.mkhc, Zpz_sc00069.1.g00090.1.am.mk, Zpz_sc01165.1.g00030.1.sm.mk, Zpz_sc09033.1.g00010.1.am.mk, Zpz_sc02442.1.g00040.1.am.mkhc, Zpz_sc05561.1.g00010.1.sm.mkhc, Zpz_sc01379.1.g00130.1.am.mk, Zpz_sc05990.1.g00010.1.am.mk, Zpz_sc04672.1.g00030.1.sm.mkhc, Zpz_sc01579.1.g00020.1.sm.mkhc, Zpz_sc00140.1.g00560.1.am.mkhc, Zpz_sc01142.1.g00070.1.sm.mk, Zpz_sc00356.1.g00120.1.am.mk, Zpz_sc01652.1.g00080.1.sm.mk, Zpz_sc01189.1.g00250.1.am.mk, Zpz_sc01312.1.g00090.1.sm.mkhc,
Zpz_sc03404.1.g00020.1.am.mk, Zpz_sc00815.1.g00100.1.am.mk, Zpz_sc00084.1.g00580.1.am.mk, Zpz_sc01056.1.g00050.1.sm.mkhc, Zpz_sc02908.1.g00060.1.am.mk, Zpz_sc00923.1.g00240.1.am.mk, Zpz_sc01223.1.g00110.1.am.mk, Zpz_sc02704.1.g00020.1.am.mkhc, Zpz_sc01331.1.g00040.1.sm.mkhc, Zpz_sc00780.1.g00250.1.sm.mk, Zpz_sc00045.1.g00350.1.sm.mkhc, Zpz_sc00919.1.g00120.1.am.mk, Zpz_sc02822.1.g00040.1.sm.mkhc, Zpz_sc01975.1.g00070.1.sm.mk, Zpz_sc01447.1.g00050.1.sm.mkhc, Zpz_sc00579.1.g00210.1.am.mk, Zpz_sc04088.1.g00020.1.am.mk, Zpz_sc01134.1.g00200.1.sm.mkhc, Zpz_sc00337.1.g00230.1.am.mk, Zpz_sc00983.1.g00130.1.am.mk, Zpz_sc04290.1.g00010.1.am.mkhc, Zpz_sc03678.1.g00020.1.sm.mkhc, Zpz_sc00405.1.g00100.1.sm.mkhc, Zpz_sc01195.1.g00060.1.sm.mkhc, Zpz_sc04551.1.g00020.1.sm.mk,
Zpz_sc00571.1.g00010.1.am.mk, Zpz_sc03080.1.g00100.1.am.mk, Zpz_sc00279.1.g00330.1.am.mk, Zpz_sc00412.1.g00320.1.sm.mk, Zpz_sc01779.1.g00090.1.am.mkhc, Zpz_sc01953.1.g00030.1.sm.mkhc, Zpz_sc00016.1.g00520.1.sm.mkhc, Zpz_sc00648.1.g00180.1.sm.mk, Zpz_sc01419.1.g00100.1.sm.mk, Zpz_sc00124.1.g00750.1.am.mkhc, Zpz_sc00372.1.g00350.1.sm.mk, Zpz_sc00282.1.g00330.1.sm.mk, Zpz_sc00082.1.g00180.1.sm.mk, Zpz_sc01236.1.g00090.1.sm.mkhc, Zpz_sc02163.1.g00030.1.am.mk, Zpz_sc00157.1.g00290.1.am.mk, Zpz_sc00917.1.g00180.1.es.mkhc, Zpz_sc01531.1.g00030.1.am.mk, Zpz_sc00032.1.g00330.1.am.mk, Zpz_sc00123.1.g00170.1.am.mkhc, Zpz_sc00081.1.g00090.1.sm.mk, Zpz_sc01416.1.g00080.1.sm.mkhc, Zpz_sc01098.1.g00190.1.am.mk, Zpz_sc01766.1.g00010.1.am.mk, Zpz_sc00361.1.g00320.1.am.mk,
Zpz_sc00416.1.g00120.1.am.mk, Zpz_sc00007.1.g00380.1.am.mk, Zpz_sc03192.1.g00010.1.am.mk, Zpz_sc00062.1.g00600.1.sm.mk, Zpz_sc00316.1.g00030.1.sm.mkhc, Zpz_sc02746.1.g00010.1.sm.mk, Zpz_sc02577.1.g00130.1.sm.mk, Zpz_sc00171.1.g00210.1.sm.mk, Zpz_sc02667.1.g00010.1.am.mk, Zpz_sc01868.1.g00060.1.am.mk, Zpz_sc00016.1.g00370.1.sm.mk, Zpz_sc01296.1.g00170.1.sm.mk, Zpz_sc02409.1.g00040.1.sm.mk, Zpz_sc00028.1.g00410.1.sm.mk, Zpz_sc00014.1.g00460.1.am.mkhc, Zpz_sc02771.1.g00040.1.sm.mkhc, Zpz_sc04902.1.g00010.1.am.mk, Zpz_sc00443.1.g00010.1.sm.mk, Zpz_sc05374.1.g00020.1.am.mk, Zpz_sc02434.1.g00030.1.am.mk, Zpz_sc00184.1.g00050.1.sm.mk, Zpz_sc01126.1.g00070.1.sm.mkhc, Zpz_sc00237.1.g00590.1.sm.mkhc, Zpz_sc00015.1.g00510.1.sm.mk, Zpz_sc01947.1.g00070.1.sm.mkhc,
Zpz_sc00090.1.g00410.1.am.mkhc, Zpz_sc00792.1.g00220.1.am.mk, Zpz_sc00579.1.g00400.1.sm.mk, Zpz_sc00660.1.g00080.1.am.mk, Zpz_sc00992.1.g00140.1.am.mk, Zpz_sc03688.1.g00020.1.am.mk, Zpz_sc03961.1.g00020.1.sm.mk, Zpz_sc03545.1.g00020.1.sm.mkhc, Zpz_sc00417.1.g00020.1.am.mk, Zpz_sc09294.1.g00010.1.am.mk, Zpz_sc00029.1.g00530.1.sm.mk, Zpz_sc03585.1.g00020.1.sm.mkhc, Zpz_sc01029.1.g00110.1.am.mkhc, Zpz_sc04272.1.g00030.1.am.mk, Zpz_sc01269.1.g00040.1.sm.mk, Zpz_sc03510.1.g00020.1.am.mk, Zpz_sc05210.1.g00010.1.am.mk, Zpz_sc03810.1.g00030.1.sm.mk, Zpz_sc01680.1.g00010.1.sm.mkhc, Zpz_sc00593.1.g00050.1.am.mk, Zpz_sc01478.1.g00220.1.am.mk, Zpz_sc01411.1.g00230.1.am.mk, Zpz_sc02969.1.g00040.1.am.mk, Zpz_sc03246.1.g00090.1.am.mk, Zpz_sc01662.1.g00010.1.am.mk,
Zpz_sc03134.1.g00020.1.am.mk, Zpz_sc01808.1.g00090.1.sm.mk, Zpz_sc01455.1.g00210.1.sm.mkhc, Zpz_sc06508.1.g00010.1.am.mk, Zpz_sc00096.1.g00180.1.sm.mk, Zpz_sc00119.1.g00310.1.sm.mkhc, Zpz_sc02425.1.g00030.1.am.mk, Zpz_sc02440.1.g00010.1.sm.mk, Zpz_sc02856.1.g00020.1.sm.mk, Zpz_sc02897.1.g00040.1.sm.mkhc, Zpz_sc00875.1.g00040.1.am.mkhc, Zpz_sc00020.1.g00030.1.am.mk, Zpz_sc00836.1.g00030.1.sm.mkhc, Zpz_sc04835.1.g00020.1.sm.mk, Zpz_sc01432.1.g00140.1.sm.mkhc, Zpz_sc00105.1.g00320.1.am.mk, Zpz_sc01189.1.g00130.1.am.mk, Zpz_sc02741.1.g00050.1.am.mk, Zpz_sc01339.1.g00120.1.sm.mkhc, Zpz_sc01157.1.g00050.1.am.mk, Zpz_sc00027.1.g00860.1.am.mk, Zpz_sc01737.1.g00090.1.sm.mkhc, Zpz_sc01797.1.g00030.1.am.mk, Zpz_sc02199.1.g00030.1.sm.mkhc, Zpz_sc04118.1.g00040.1.am.mk,
Zpz_sc03541.1.g00020.1.am.mk, Zpz_sc01397.1.g00110.1.am.mkhc, Zpz_sc00532.1.g00290.1.es.mkhc, Zpz_sc04932.1.g00030.1.sm.mk, Zpz_sc00014.1.g00170.1.sm.mk, Zpz_sc00175.1.g00160.1.am.mk, Zpz_sc01657.1.g00190.1.am.mk, Zpz_sc00379.1.g00270.1.am.mk, Zpz_sc03009.1.g00060.1.sm.mkhc, Zpz_sc00817.1.g00160.1.sm.mk, Zpz_sc01314.1.g00020.1.am.mk, Zpz_sc00218.1.g00070.1.am.mk, Zpz_sc01810.1.g00050.1.am.mkhc, Zpz_sc04093.1.g00010.1.am.mkhc, Zpz_sc04145.1.g00030.1.am.mk, Zpz_sc05076.1.g00030.1.am.mk, Zpz_sc00175.1.g00490.1.am.mk, Zpz_sc00103.1.g00620.1.sm.mkhc, Zpz_sc00147.1.g00190.1.am.mk, Zpz_sc00071.1.g00090.1.sm.mk, Zpz_sc01998.1.g00030.1.sm.mk, Zpz_sc00190.1.g00020.1.sm.mk, Zpz_sc00275.1.g00120.1.sm.mkhc, Zpz_sc02280.1.g00080.1.am.mk, Zpz_sc01587.1.g00040.1.sm.mk,
Zpz_sc02153.1.g00140.1.sm.mkhc, Zpz_sc00004.1.g00360.1.sm.mkhc, Zpz_sc00648.1.g00060.1.am.mk, Zpz_sc04163.1.g00020.1.am.mk, Zpz_sc00187.1.g00420.1.am.mk, Zpz_sc00110.1.g00390.1.am.mk, Zpz_sc01324.1.g00130.1.sm.mk, Zpz_sc02028.1.g00030.1.am.mk, Zpz_sc01837.1.g00010.1.am.mk, Zpz_sc00257.1.g00450.1.am.mkhc, Zpz_sc00865.1.g00100.1.sm.mkhc, Zpz_sc00857.1.g00010.1.am.mk, Zpz_sc00282.1.g00030.1.sm.mkhc, Zpz_sc00169.1.g00110.1.sm.mkhc, Zpz_sc00033.1.g00800.1.am.mkhc, Zpz_sc02093.1.g00090.1.sm.mk, Zpz_sc02458.1.g00080.1.am.mk, Zpz_sc01044.1.g00090.1.sm.mkhc, Zpz_sc01070.1.g00130.1.am.mk, Zpz_sc01163.1.g00160.1.sm.mkhc, Zpz_sc00288.1.g00300.1.am.mk, Zpz_sc03698.1.g00010.1.sm.mkhc, Zpz_sc00610.1.g00130.1.sm.mkhc, Zpz_sc01365.1.g00060.1.sm.mkhc, Zpz_sc02451.1.g00070.1.am.mk,
Zpz_sc04606.1.g00030.1.am.mk, Zpz_sc02352.1.g00080.1.sm.mkhc, Zpz_sc00002.1.g00600.1.sm.mk, Zpz_sc00386.1.g00130.1.am.mk, Zpz_sc01212.1.g00020.1.am.mk, Zpz_sc07454.1.g00010.1.am.mk, Zpz_sc00395.1.g00450.1.sm.mk, Zpz_sc00315.1.g00020.1.sm.mkhc, Zpz_sc00301.1.g00330.1.sm.mkhc, Zpz_sc01411.1.g00210.1.am.mk, Zpz_sc00086.1.g00060.1.am.mk, Zpz_sc00278.1.g00460.1.sm.mkhc, Zpz_sc03991.1.g00030.1.am.mk, Zpz_sc00354.1.g00160.1.am.mk, Zpz_sc01770.1.g00060.1.sm.mkhc, Zpz_sc01650.1.g00070.1.am.mk, Zpz_sc00440.1.g00020.1.sm.mkhc, Zpz_sc00180.1.g00470.1.sm.mk, Zpz_sc00216.1.g00120.1.sm.mk, Zpz_sc01900.1.g00090.1.am.mk, Zpz_sc02813.1.g00040.1.sm.mkhc, Zpz_sc02207.1.g00100.1.am.mk, Zpz_sc02550.1.g00030.1.am.mk, Zpz_sc00519.1.g00070.1.am.mkhc, Zpz_sc00225.1.g00140.1.sm.mk,
Zpz_sc04041.1.g00060.1.sm.mkhc, Zpz_sc00095.1.g00650.1.sm.mkhc, Zpz_sc00407.1.g00270.1.am.mkhc, Zpz_sc02385.1.g00070.1.am.mk, Zpz_sc00861.1.g00210.1.sm.mkhc, Zpz_sc01054.1.g00110.1.am.mk, Zpz_sc00371.1.g00420.1.sm.mk, Zpz_sc00675.1.g00200.1.sm.mk, Zpz_sc01468.1.g00110.1.sm.mkhc, Zpz_sc00246.1.g00190.1.am.mkhc, Zpz_sc04949.1.g00010.1.am.mk, Zpz_sc00125.1.g00030.1.sm.mk, Zpz_sc04755.1.g00030.1.sm.mk, Zpz_sc00798.1.g00100.1.sm.mkhc, Zpz_sc00001.1.g02870.1.am.mkhc, Zpz_sc05539.1.g00010.1.sm.mkhc, Zpz_sc00330.1.g00160.1.sm.mk, Zpz_sc00219.1.g00280.1.am.mk, Zpz_sc01394.1.g00080.1.am.mk, Zpz_sc00322.1.g00050.1.sm.mk, Zpz_sc00377.1.g00030.1.sm.mkhc, Zpz_sc00531.1.g00100.1.am.mk, Zpz_sc00734.1.g00130.1.am.mk, Zpz_sc00695.1.g00060.1.am.mk, Zpz_sc01479.1.g00180.1.sm.mkhc,
Zpz_sc00897.1.g00210.1.sm.mkhc, Zpz_sc02047.1.g00050.1.am.mkhc, Zpz_sc02012.1.g00150.1.sm.mk, Zpz_sc00187.1.g00060.1.am.mk, Zpz_sc03059.1.g00050.1.sm.mkhc, Zpz_sc00785.1.g00210.1.am.mk, Zpz_sc02858.1.g00010.1.sm.mk, Zpz_sc00470.1.g00390.1.am.mk, Zpz_sc02953.1.g00020.1.es.mkhc, Zpz_sc11412.1.g00010.1.am.mk, Zpz_sc00061.1.g00060.1.sm.mk, Zpz_sc02325.1.g00070.1.am.mk, Zpz_sc02518.1.g00030.1.am.mk, Zpz_sc00373.1.g00140.1.sm.mkhc, Zpz_sc02319.1.g00110.1.sm.mk, Zpz_sc02062.1.g00030.1.am.mk, Zpz_sc00090.1.g00630.1.am.mk, Zpz_sc00491.1.g00330.1.sm.mkhc, Zpz_sc03868.1.g00030.1.am.mkhc, Zpz_sc03937.1.g00020.1.am.mkhc, Zpz_sc06819.1.g00010.1.am.mk, Zpz_sc03360.1.g00040.1.sm.mkhc, Zpz_sc04403.1.g00030.1.am.mk, Zpz_sc01710.1.g00150.1.sm.mkhc, Zpz_sc03935.1.g00030.1.sm.mk,
Zpz_sc00024.1.g00430.1.sm.mk, Zpz_sc00591.1.g00200.1.am.mk, Zpz_sc00916.1.g00040.1.sm.mk, Zpz_sc01479.1.g00210.1.am.mk, Zpz_sc01160.1.g00100.1.am.mk, Zpz_sc03180.1.g00020.1.sm.mk, Zpz_sc04905.1.g00050.1.am.mk, Zpz_sc00918.1.g00050.1.am.mkhc, Zpz_sc00004.1.g00590.1.am.mk, Zpz_sc00050.1.g01000.1.sm.mk, Zpz_sc05309.1.g00020.1.sm.mkhc, Zpz_sc01642.1.g00130.1.sm.mk, Zpz_sc00167.1.g00180.1.sm.mkhc, Zpz_sc00277.1.g00010.1.am.mk, Zpz_sc01521.1.g00080.1.sm.mkhc, Zpz_sc01358.1.g00060.1.am.mk, Zpz_sc00309.1.g00030.1.sm.mkhc, Zpz_sc01087.1.g00120.1.sm.mkhc, Zpz_sc00420.1.g00230.1.sm.mk, Zpz_sc01518.1.g00020.1.sm.mkhc, Zpz_sc00261.1.g00570.1.sm.mkhc, Zpz_sc00084.1.g00230.1.sm.mkhc, Zpz_sc02913.1.g00050.1.sm.mkhc, Zpz_sc01627.1.g00180.1.am.mk, Zpz_sc01186.1.g00020.1.am.mk,
Zpz_sc02329.1.g00030.1.am.mk, Zpz_sc00940.1.g00200.1.sm.mk, Zpz_sc03067.1.g00080.1.sm.mk, Zpz_sc04909.1.g00010.1.am.mk, Zpz_sc00053.1.g00360.1.sm.mkhc, Zpz_sc00001.1.g00590.1.sm.mk, Zpz_sc02770.1.g00030.1.am.mk, Zpz_sc00121.1.g00560.1.sm.mkhc, Zpz_sc01882.1.g00130.1.sm.mkhc, Zpz_sc01277.1.g00010.1.am.mk, Zpz_sc01090.1.g00130.1.sm.mkhc, Zpz_sc02325.1.g00050.1.am.mkhc, Zpz_sc02161.1.g00020.1.am.mk, Zpz_sc04378.1.g00050.1.sm.mkhc, Zpz_sc00003.1.g00200.1.am.mk, Zpz_sc00576.1.g00060.1.sm.mkhc, Zpz_sc05726.1.g00010.1.am.mk, Zpz_sc02133.1.g00140.1.am.mkhc, Zpz_sc04400.1.g00030.1.am.mk, Zpz_sc00497.1.g00100.1.am.mk, Zpz_sc00155.1.g00470.1.am.mk, Zpz_sc01187.1.g00110.1.sm.mk, Zpz_sc01145.1.g00150.1.am.mk, Zpz_sc02310.1.g00040.1.sm.mk, Zpz_sc02466.1.g00050.1.sm.mkhc,
Zpz_sc01373.1.g00130.1.sm.mkhc, Zpz_sc00057.1.g00380.1.sm.mk, Zpz_sc04147.1.g00010.1.sm.mkhc, Zpz_sc03922.1.g00060.1.am.mk, Zpz_sc04734.1.g00010.1.sm.mk, Zpz_sc02033.1.g00030.1.sm.mk, Zpz_sc05007.1.g00020.1.sm.mk, Zpz_sc01491.1.g00080.1.am.mkhc, Zpz_sc00171.1.g00360.1.sm.mkhc, Zpz_sc01260.1.g00060.1.sm.mkhc, Zpz_sc00691.1.g00080.1.am.mk, Zpz_sc00071.1.g00140.1.sm.mk, Zpz_sc00008.1.g01260.1.am.mk, Zpz_sc00312.1.g00290.1.sm.mk, Zpz_sc00042.1.g00170.1.am.mk, Zpz_sc02393.1.g00120.1.am.mk, Zpz_sc00374.1.g00280.1.sm.mkhc, Zpz_sc00161.1.g00260.1.am.mk, Zpz_sc01878.1.g00020.1.sm.mkhc, Zpz_sc01298.1.g00170.1.sm.mk, Zpz_sc02816.1.g00030.1.sm.mkhc, Zpz_sc00912.1.g00110.1.sm.mkhc, Zpz_sc00381.1.g00100.1.am.mk, Zpz_sc00003.1.g02040.1.sm.mkhc, Zpz_sc01249.1.g00150.1.am.mk,
Zpz_sc05219.1.g00040.1.am.mk, Zpz_sc00979.1.g00030.1.am.mk, Zpz_sc02323.1.g00030.1.am.mk, Zpz_sc01138.1.g00010.1.sm.mkhc, Zpz_sc02617.1.g00110.1.sm.mkhc, Zpz_sc00368.1.g00240.1.sm.mkhc, Zpz_sc02059.1.g00100.1.am.mk, Zpz_sc01418.1.g00010.1.am.mk, Zpz_sc00260.1.g00050.1.sm.mk, Zpz_sc01329.1.g00090.1.sm.mk, Zpz_sc00017.1.g00840.1.sm.mkhc, Zpz_sc01523.1.g00040.1.am.mk, Zpz_sc00918.1.g00240.1.am.mk, Zpz_sc04055.1.g00030.1.am.mk, Zpz_sc01696.1.g00150.1.sm.mk, Zpz_sc00061.1.g00290.1.sm.mkhc, Zpz_sc00322.1.g00240.1.sm.mkhc, Zpz_sc00339.1.g00340.1.sm.mkhc, Zpz_sc00252.1.g00160.1.sm.mkhc, Zpz_sc09207.1.g00010.1.am.mk, Zpz_sc00148.1.g00060.1.sm.mk, Zpz_sc00443.1.g00230.1.sm.mkhc, Zpz_sc00364.1.g00080.1.sm.mk, Zpz_sc00410.1.g00270.1.am.mk, Zpz_sc00108.1.g00160.1.am.mk,
Zpz_sc01260.1.g00080.1.sm.mk, Zpz_sc04347.1.g00020.1.sm.mk, Zpz_sc00371.1.g00350.1.am.mk, Zpz_sc01964.1.g00070.1.am.mk, Zpz_sc00819.1.g00090.1.sm.mkhc, Zpz_sc00450.1.g00050.1.sm.mk, Zpz_sc02556.1.g00050.1.sm.mkhc, Zpz_sc00050.1.g00810.1.am.mk, Zpz_sc03590.1.g00050.1.sm.mkhc, Zpz_sc00854.1.g00200.1.sm.mk, Zpz_sc00374.1.g00110.1.am.mk, Zpz_sc00177.1.g00040.1.sm.mk, Zpz_sc00120.1.g00680.1.sm.mkhc, Zpz_sc00140.1.g00290.1.sm.mkhc, Zpz_sc03314.1.g00070.1.sm.mkhc, Zpz_sc01368.1.g00160.1.sm.mk, Zpz_sc02967.1.g00040.1.sm.mk, Zpz_sc00580.1.g00220.1.sm.mkhc, Zpz_sc01766.1.g00030.1.am.mk, Zpz_sc00657.1.g00150.1.sm.mk, Zpz_sc02054.1.g00070.1.am.mk, Zpz_sc03108.1.g00030.1.am.mkhc, Zpz_sc00397.1.g00200.1.sm.mkhc, Zpz_sc00016.1.g01280.1.am.mkhc, Zpz_sc00077.1.g00730.1.am.mkhc,
Zpz_sc00258.1.g00470.1.sm.mk, Zpz_sc01339.1.g00190.1.am.mk, Zpz_sc00001.1.g02620.1.am.mk, Zpz_sc00336.1.g00250.1.sm.mk, Zpz_sc02016.1.g00130.1.sm.mkhc, Zpz_sc00713.1.g00130.1.am.mk, Zpz_sc00717.1.g00250.1.sm.mk, Zpz_sc00434.1.g00200.1.am.mk, Zpz_sc05169.1.g00030.1.sm.mkhc, Zpz_sc01373.1.g00250.1.sm.mkhc, Zpz_sc00874.1.g00030.1.am.mk, Zpz_sc00785.1.g00230.1.am.mk, Zpz_sc00158.1.g00160.1.am.mk, Zpz_sc01822.1.g00080.1.sm.mkhc, Zpz_sc01051.1.g00160.1.sm.mkhc, Zpz_sc00739.1.g00110.1.am.mk, Zpz_sc00160.1.g00250.1.sm.mkhc, Zpz_sc02281.1.g00020.1.sm.mk, Zpz_sc02190.1.g00110.1.sm.mkhc, Zpz_sc02013.1.g00160.1.am.mkhc, Zpz_sc00889.1.g00220.1.sm.mkhc, Zpz_sc00854.1.g00190.1.sm.mk, Zpz_sc02113.1.g00050.1.am.mk, Zpz_sc04674.1.g00020.1.sm.mk, Zpz_sc00692.1.g00030.1.am.mkhc,
Zpz_sc03690.1.g00040.1.sm.mkhc, Zpz_sc02213.1.g00020.1.sm.mkhc, Zpz_sc02598.1.g00050.1.sm.mk, Zpz_sc00242.1.g00060.1.am.mkhc, Zpz_sc00800.1.g00020.1.sm.mkhc, Zpz_sc02372.1.g00050.1.am.mk, Zpz_sc01480.1.g00100.1.sm.mk, Zpz_sc01527.1.g00100.1.sm.mkhc, Zpz_sc01251.1.g00110.1.sm.mkhc, Zpz_sc00032.1.g00450.1.sm.mk, Zpz_sc00427.1.g00050.1.am.mk, Zpz_sc00668.1.g00150.1.sm.mkhc, Zpz_sc01333.1.g00110.1.sm.mkhc, Zpz_sc00113.1.g00630.1.sm.mkhc, Zpz_sc03464.1.g00020.1.am.mk, Zpz_sc00031.1.g00170.1.sm.mkhc, Zpz_sc00524.1.g00190.1.sm.mkhc, Zpz_sc06278.1.g00030.1.sm.mk, Zpz_sc00274.1.g00080.1.sm.mkhc, Zpz_sc00145.1.g00250.1.sm.mkhc, Zpz_sc00461.1.g00240.1.am.mk, Zpz_sc00011.1.g00560.1.am.mk, Zpz_sc01381.1.g00220.1.sm.mk, Zpz_sc01544.1.g00010.1.sm.mk, Zpz_sc00239.1.g00280.1.am.mk,
Zpz_sc00142.1.g00060.1.sm.mkhc, Zpz_sc00146.1.g00540.1.sm.mk, Zpz_sc01440.1.g00030.1.sm.mk, Zpz_sc02962.1.g00010.1.am.mk, Zpz_sc01241.1.g00290.1.sm.mk, Zpz_sc00836.1.g00140.1.sm.mkhc, Zpz_sc01101.1.g00070.1.sm.mkhc, Zpz_sc00244.1.g00280.1.sm.mk, Zpz_sc01150.1.g00090.1.sm.mk, Zpz_sc00264.1.g00370.1.sm.mkhc, Zpz_sc00188.1.g00250.1.am.mk, Zpz_sc00535.1.g00280.1.am.mk, Zpz_sc04510.1.g00010.1.am.mk, Zpz_sc02078.1.g00050.1.sm.mk, Zpz_sc05260.1.g00010.1.am.mk, Zpz_sc00816.1.g00020.1.sm.mkhc, Zpz_sc00057.1.g00420.1.sm.mkhc, Zpz_sc00192.1.g00040.1.am.mk, Zpz_sc02156.1.g00010.1.sm.mkhc, Zpz_sc00016.1.g01260.1.sm.mkhc, Zpz_sc00446.1.g00110.1.sm.mkhc, Zpz_sc01017.1.g00050.1.sm.mk, Zpz_sc00856.1.g00310.1.sm.mk, Zpz_sc02535.1.g00060.1.sm.mk, Zpz_sc02629.1.g00030.1.sm.mkhc,
Zpz_sc03229.1.g00090.1.sm.mk, Zpz_sc02717.1.g00050.1.sm.mkhc, Zpz_sc03501.1.g00010.1.am.mk, Zpz_sc05736.1.g00010.1.am.mk, Zpz_sc11844.1.g00010.1.am.mk, Zpz_sc00894.1.g00110.1.am.mk, Zpz_sc00845.1.g00170.1.sm.mk, Zpz_sc05480.1.g00010.1.sm.mk, Zpz_sc04905.1.g00040.1.sm.mkhc, Zpz_sc00053.1.g00250.1.am.mkhc, Zpz_sc02670.1.g00080.1.sm.mkhc, Zpz_sc00004.1.g00690.1.sm.mk, Zpz_sc04179.1.g00020.1.sm.mk, Zpz_sc00363.1.g00060.1.sm.mkhc, Zpz_sc02588.1.g00040.1.sm.mk, Zpz_sc01126.1.g00220.1.sm.mk, Zpz_sc00024.1.g00090.1.sm.mkhc, Zpz_sc00071.1.g00160.1.sm.mk, Zpz_sc02518.1.g00050.1.am.mk, Zpz_sc00234.1.g00360.1.sm.mkhc, Zpz_sc00838.1.g00010.1.sm.mk, Zpz_sc01064.1.g00010.1.sm.mk, Zpz_sc00559.1.g00210.1.am.mk, Zpz_sc00763.1.g00180.1.sm.mkhc, Zpz_sc01027.1.g00060.1.am.mk,
Zpz_sc00384.1.g00200.1.sm.mkhc, Zpz_sc00677.1.g00040.1.sm.mk, Zpz_sc01957.1.g00090.1.am.mk, Zpz_sc01894.1.g00110.1.am.mk, Zpz_sc00016.1.g01130.1.sm.mk, Zpz_sc00171.1.g00130.1.sm.mk, Zpz_sc02706.1.g00040.1.sm.mkhc, Zpz_sc00283.1.g00060.1.sm.mkhc, Zpz_sc00115.1.g00410.1.sm.mk, Zpz_sc02229.1.g00050.1.sm.mk, Zpz_sc01919.1.g00130.1.am.mk, Zpz_sc00345.1.g00210.1.am.mk, Zpz_sc00367.1.g00030.1.am.mk, Zpz_sc00657.1.g00210.1.sm.mkhc, Zpz_sc00032.1.g00480.1.sm.mkhc, Zpz_sc00260.1.g00200.1.sm.mkhc, Zpz_sc00903.1.g00080.1.am.mk, Zpz_sc01148.1.g00180.1.am.mk, Zpz_sc00434.1.g00360.1.sm.mk, Zpz_sc00886.1.g00040.1.sm.mkhc, Zpz_sc05363.1.g00020.1.am.mk, Zpz_sc00283.1.g00160.1.sm.mk, Zpz_sc02467.1.g00070.1.am.mk, Zpz_sc02058.1.g00040.1.sm.mk, Zpz_sc03554.1.g00040.1.sm.mk,
Zpz_sc00443.1.g00260.1.am.mkhc, Zpz_sc02146.1.g00020.1.sm.mkhc, Zpz_sc01662.1.g00100.1.sm.mk, Zpz_sc02706.1.g00030.1.am.mk, Zpz_sc00767.1.g00120.1.am.mk, Zpz_sc00351.1.g00250.1.sm.mk, Zpz_sc01249.1.g00040.1.sm.mk, Zpz_sc02899.1.g00020.1.am.mk, Zpz_sc00878.1.g00200.1.am.mkhc, Zpz_sc00876.1.g00020.1.sm.mkhc, Zpz_sc00004.1.g00030.1.am.mk, Zpz_sc00060.1.g00260.1.sm.mk, Zpz_sc02505.1.g00040.1.am.mkhc, Zpz_sc00439.1.g00060.1.am.mk, Zpz_sc00181.1.g00610.1.sm.mk, Zpz_sc00187.1.g00070.1.am.mk, Zpz_sc01453.1.g00030.1.sm.mkhc, Zpz_sc00040.1.g00150.1.es.mkhc, Zpz_sc05446.1.g00010.1.am.mk, Zpz_sc01955.1.g00010.1.am.mk, Zpz_sc00175.1.g00040.1.am.mk, Zpz_sc01069.1.g00130.1.am.mk, Zpz_sc02150.1.g00020.1.sm.mkhc, Zpz_sc01289.1.g00080.1.am.mk, Zpz_sc02482.1.g00040.1.am.mk,
Zpz_sc00037.1.g00040.1.am.mk, Zpz_sc01914.1.g00070.1.am.mkhc, Zpz_sc02224.1.g00060.1.sm.mkhc, Zpz_sc01649.1.g00050.1.am.mk, Zpz_sc03792.1.g00030.1.sm.mkhc, Zpz_sc02249.1.g00100.1.am.mk, Zpz_sc00899.1.g00200.1.sm.mkhc, Zpz_sc03060.1.g00030.1.am.mk, Zpz_sc00244.1.g00250.1.sm.mk, Zpz_sc05170.1.g00030.1.am.mk, Zpz_sc00529.1.g00260.1.am.mk, Zpz_sc02028.1.g00040.1.sm.mk, Zpz_sc00851.1.g00180.1.sm.mkhc, Zpz_sc00372.1.g00330.1.sm.mk, Zpz_sc00057.1.g00140.1.am.mk, Zpz_sc00578.1.g00130.1.am.mk, Zpz_sc00209.1.g00380.1.am.mk, Zpz_sc00760.1.g00230.1.sm.mk, Zpz_sc00757.1.g00030.1.sm.mk, Zpz_sc02572.1.g00060.1.sm.mkhc, Zpz_sc01086.1.g00180.1.sm.mk, Zpz_sc00053.1.g00480.1.sm.mk, Zpz_sc01483.1.g00020.1.am.mk, Zpz_sc01465.1.g00120.1.sm.mkhc, Zpz_sc02336.1.g00100.1.sm.mk,
Zpz_sc01631.1.g00030.1.am.mk, Zpz_sc03012.1.g00040.1.sm.mk, Zpz_sc00209.1.g00060.1.sm.mkhc, Zpz_sc01010.1.g00130.1.am.mk, Zpz_sc00310.1.g00110.1.es.mkhc, Zpz_sc00036.1.g00710.1.am.mk, Zpz_sc00927.1.g00060.1.am.mk, Zpz_sc00108.1.g00600.1.am.mk, Zpz_sc05081.1.g00020.1.sm.mk, Zpz_sc04059.1.g00020.1.sm.mk, Zpz_sc00414.1.g00140.1.sm.mk, Zpz_sc00712.1.g00060.1.am.mk, Zpz_sc04214.1.g00010.1.am.mk, Zpz_sc00281.1.g00140.1.am.mk, Zpz_sc01435.1.g00100.1.sm.mkhc, Zpz_sc01441.1.g00100.1.sm.mk, Zpz_sc01697.1.g00180.1.sm.mkhc, Zpz_sc02794.1.g00070.1.am.mk, Zpz_sc00738.1.g00130.1.am.mk, Zpz_sc01660.1.g00010.1.am.mk, Zpz_sc00169.1.g00140.1.am.mk, Zpz_sc00804.1.g00170.1.sm.mk, Zpz_sc00140.1.g00090.1.am.mk, Zpz_sc02438.1.g00080.1.am.mk, Zpz_sc00971.1.g00010.1.am.mk,
Zpz_sc00466.1.g00190.1.sm.mkhc, Zpz_sc02752.1.g00060.1.sm.mkhc, Zpz_sc00745.1.g00230.1.sm.mkhc, Zpz_sc00106.1.g00280.1.sm.mkhc, Zpz_sc02026.1.g00070.1.am.mkhc, Zpz_sc02228.1.g00050.1.am.mkhc, Zpz_sc00141.1.g00370.1.sm.mkhc, Zpz_sc00996.1.g00100.1.am.mkhc, Zpz_sc01128.1.g00230.1.am.mk, Zpz_sc01202.1.g00110.1.sm.mkhc, Zpz_sc02073.1.g00050.1.am.mk, Zpz_sc00874.1.g00010.1.sm.mk, Zpz_sc00241.1.g00400.1.sm.mkhc, Zpz_sc00794.1.g00300.1.sm.mkhc, Zpz_sc00485.1.g00040.1.sm.mk, Zpz_sc00093.1.g00100.1.sm.mk, Zpz_sc00978.1.g00100.1.am.mk, Zpz_sc01026.1.g00090.1.sm.mkhc, Zpz_sc01190.1.g00160.1.am.mk, Zpz_sc01549.1.g00040.1.am.mk, Zpz_sc02837.1.g00090.1.sm.mk, Zpz_sc00115.1.g00300.1.am.mk, Zpz_sc01000.1.g00010.1.am.mk, Zpz_sc01124.1.g00040.1.sm.mk, Zpz_sc02795.1.g00020.1.sm.mkhc,
Zpz_sc01579.1.g00130.1.sm.mkhc, Zpz_sc09901.1.g00010.1.am.mk, Zpz_sc00018.1.g00070.1.am.mk, Zpz_sc01725.1.g00010.1.am.mk, Zpz_sc01296.1.g00110.1.sm.mkhc, Zpz_sc00622.1.g00170.1.sm.mkhc, Zpz_sc01721.1.g00180.1.am.mk, Zpz_sc05008.1.g00050.1.sm.mk, Zpz_sc03966.1.g00010.1.am.mk, Zpz_sc01676.1.g00160.1.am.mk, Zpz_sc00883.1.g00170.1.am.mk, Zpz_sc00633.1.g00100.1.am.mk, Zpz_sc01893.1.g00140.1.am.mk, Zpz_sc00196.1.g00460.1.am.mkhc, Zpz_sc01760.1.g00100.1.am.mkhc, Zpz_sc00798.1.g00210.1.am.mk, Zpz_sc02856.1.g00010.1.am.mk, Zpz_sc00315.1.g00010.1.sm.mkhc, Zpz_sc00954.1.g00250.1.sm.mkhc, Zpz_sc00268.1.g00420.1.sm.mkhc, Zpz_sc00793.1.g00140.1.sm.mk, Zpz_sc01368.1.g00040.1.sm.mk, Zpz_sc00258.1.g00230.1.sm.mkhc, Zpz_sc00780.1.g00200.1.am.mk, Zpz_sc02964.1.g00110.1.sm.mk,
Zpz_sc02885.1.g00020.1.am.mk, Zpz_sc00793.1.g00010.1.am.mk, Zpz_sc00740.1.g00340.1.sm.mkhc, Zpz_sc00168.1.g00520.1.sm.mkhc, Zpz_sc02470.1.g00080.1.am.mk, Zpz_sc00420.1.g00010.1.sm.mkhc, Zpz_sc00697.1.g00190.1.sm.mkhc, Zpz_sc02062.1.g00050.1.sm.mkhc, Zpz_sc01318.1.g00060.1.sm.mk, Zpz_sc01104.1.g00180.1.sm.mkhc, Zpz_sc00096.1.g00200.1.sm.mkhc, Zpz_sc02128.1.g00020.1.sm.mkhc, Zpz_sc00155.1.g00460.1.sm.mkhc, Zpz_sc00062.1.g00590.1.sm.mk, Zpz_sc00057.1.g00520.1.sm.mkhc, Zpz_sc00057.1.g00450.1.am.mkhc, Zpz_sc02747.1.g00020.1.am.mk, Zpz_sc01388.1.g00130.1.am.mk, Zpz_sc00629.1.g00130.1.sm.mkhc, Zpz_sc01526.1.g00150.1.am.mk, Zpz_sc00261.1.g00400.1.sm.mk, Zpz_sc00318.1.g00190.1.am.mk, Zpz_sc00001.1.g02240.1.sm.mk, Zpz_sc02008.1.g00060.1.am.mkhc, Zpz_sc03047.1.g00080.1.sm.mk,
Zpz_sc01584.1.g00120.1.am.mk, Zpz_sc00117.1.g00150.1.am.mk, Zpz_sc02770.1.g00100.1.am.mk, Zpz_sc00004.1.g00760.1.sm.mkhc, Zpz_sc01033.1.g00150.1.am.mk, Zpz_sc00585.1.g00300.1.am.mk, Zpz_sc03448.1.g00020.1.sm.mkhc, Zpz_sc09542.1.g00010.1.am.mk, Zpz_sc01162.1.g00190.1.sm.mkhc, Zpz_sc00370.1.g00100.1.am.mk, Zpz_sc01197.1.g00090.1.sm.mk, Zpz_sc02065.1.g00030.1.am.mkhc, Zpz_sc02493.1.g00060.1.sm.mk, Zpz_sc01483.1.g00160.1.sm.mkhc, Zpz_sc00003.1.g01620.1.sm.mkhc, Zpz_sc03363.1.g00040.1.am.mk, Zpz_sc01266.1.g00220.1.sm.mk, Zpz_sc01088.1.g00210.1.sm.mkhc, Zpz_sc00855.1.g00140.1.sm.mkhc, Zpz_sc01912.1.g00090.1.sm.mk, Zpz_sc00057.1.g00080.1.am.mk, Zpz_sc00550.1.g00140.1.sm.mkhc, Zpz_sc04446.1.g00030.1.am.mk, Zpz_sc02438.1.g00030.1.am.mk, Zpz_sc01101.1.g00050.1.am.mk,
Zpz_sc00585.1.g00240.1.sm.mk, Zpz_sc00123.1.g00200.1.sm.mk, Zpz_sc00445.1.g00340.1.sm.mk, Zpz_sc00486.1.g00050.1.sm.mk, Zpz_sc01774.1.g00020.1.sm.mkhc, Zpz_sc00495.1.g00440.1.sm.mkhc, Zpz_sc00029.1.g00660.1.sm.mk, Zpz_sc02148.1.g00070.1.sm.mkhc, Zpz_sc00223.1.g00320.1.am.mk, Zpz_sc00576.1.g00130.1.am.mkhc, Zpz_sc00659.1.g00280.1.sm.mkhc, Zpz_sc01101.1.g00200.1.sm.mk, Zpz_sc00024.1.g00040.1.am.mk, Zpz_sc02336.1.g00090.1.am.mk, Zpz_sc00933.1.g00070.1.sm.mkhc, Zpz_sc01184.1.g00050.1.am.mk, Zpz_sc07756.1.g00010.1.am.mk, Zpz_sc00838.1.g00320.1.sm.mkhc, Zpz_sc00304.1.g00440.1.am.mk, Zpz_sc06035.1.g00020.1.am.mk, Zpz_sc02765.1.g00090.1.am.mk, Zpz_sc00385.1.g00310.1.sm.mkhc, Zpz_sc02173.1.g00070.1.am.mk, Zpz_sc01919.1.g00100.1.sm.mk, Zpz_sc01051.1.g00040.1.sm.mk,
Zpz_sc02925.1.g00010.1.am.mkhc, Zpz_sc00606.1.g00230.1.sm.mkhc, Zpz_sc01047.1.g00060.1.sm.mkhc, Zpz_sc00578.1.g00270.1.sm.mkhc, Zpz_sc00017.1.g00560.1.am.mk, Zpz_sc00258.1.g00090.1.sm.mkhc, Zpz_sc01694.1.g00060.1.sm.mkhc, Zpz_sc00919.1.g00050.1.sm.mkhc, Zpz_sc00152.1.g00140.1.am.mk, Zpz_sc00091.1.g00720.1.sm.mkhc, Zpz_sc00109.1.g00580.1.am.mkhc, Zpz_sc01619.1.g00060.1.sm.mk, Zpz_sc02555.1.g00030.1.am.mk, Zpz_sc02227.1.g00030.1.sm.mkhc, Zpz_sc00857.1.g00020.1.sm.mk, Zpz_sc00255.1.g00030.1.sm.mkhc, Zpz_sc00337.1.g00280.1.am.mk, Zpz_sc02986.1.g00070.1.am.mk, Zpz_sc00529.1.g00290.1.sm.mkhc, Zpz_sc02364.1.g00020.1.sm.mk, Zpz_sc02401.1.g00110.1.am.mk, Zpz_sc00274.1.g00110.1.am.mkhc, Zpz_sc04102.1.g00030.1.am.mk, Zpz_sc01380.1.g00050.1.sm.mk, Zpz_sc00717.1.g00200.1.sm.mkhc,
Zpz_sc01116.1.g00040.1.am.mk, Zpz_sc00735.1.g00090.1.am.mk, Zpz_sc00030.1.g00730.1.am.mk, Zpz_sc00980.1.g00170.1.sm.mkhc, Zpz_sc03491.1.g00040.1.am.mk, Zpz_sc01084.1.g00040.1.am.mk, Zpz_sc00491.1.g00170.1.sm.mkhc, Zpz_sc00288.1.g00060.1.sm.mk, Zpz_sc01578.1.g00160.1.sm.mkhc, Zpz_sc00817.1.g00190.1.sm.mk, Zpz_sc02290.1.g00060.1.am.mk, Zpz_sc01824.1.g00040.1.am.mk, Zpz_sc00579.1.g00220.1.sm.mk, Zpz_sc00119.1.g00490.1.am.mk, Zpz_sc00016.1.g00270.1.sm.mk, Zpz_sc00315.1.g00440.1.am.mk, Zpz_sc02780.1.g00060.1.sm.mk, Zpz_sc00040.1.g00660.1.am.mk, Zpz_sc01181.1.g00090.1.sm.mk, Zpz_sc02941.1.g00050.1.sm.mk, Zpz_sc01354.1.g00200.1.sm.mk, Zpz_sc00047.1.g00260.1.sm.mk, Zpz_sc00200.1.g00460.1.sm.mkhc, Zpz_sc00088.1.g00060.1.am.mkhc, Zpz_sc01076.1.g00110.1.sm.mkhc,
Zpz_sc00817.1.g00130.1.sm.mkhc, Zpz_sc00887.1.g00150.1.am.mk, Zpz_sc01025.1.g00110.1.sm.mk, Zpz_sc00446.1.g00070.1.sm.mkhc, Zpz_sc00607.1.g00290.1.sm.mkhc, Zpz_sc00927.1.g00260.1.am.mkhc, Zpz_sc02126.1.g00110.1.am.mk, Zpz_sc00358.1.g00360.1.am.mk, Zpz_sc01720.1.g00070.1.sm.mkhc, Zpz_sc00398.1.g00100.1.sm.mkhc, Zpz_sc02375.1.g00050.1.sm.mkhc, Zpz_sc00140.1.g00370.1.sm.mk, Zpz_sc00359.1.g00080.1.am.mk, Zpz_sc00228.1.g00150.1.sm.mk, Zpz_sc03962.1.g00010.1.sm.mkhc, Zpz_sc00351.1.g00100.1.sm.mkhc, Zpz_sc01185.1.g00220.1.sm.mkhc, Zpz_sc00253.1.g00220.1.am.mk, Zpz_sc00589.1.g00010.1.am.mk, Zpz_sc01466.1.g00090.1.am.mk, Zpz_sc01096.1.g00170.1.sm.mk, Zpz_sc02416.1.g00020.1.sm.mkhc, Zpz_sc00370.1.g00180.1.sm.mk, Zpz_sc01886.1.g00030.1.am.mk, Zpz_sc00084.1.g00450.1.sm.mkhc,
Zpz_sc03932.1.g00050.1.am.mk, Zpz_sc00505.1.g00200.1.sm.mk, Zpz_sc02223.1.g00060.1.sm.mk, Zpz_sc00240.1.g00410.1.am.mk, Zpz_sc00788.1.g00030.1.sm.mkhc, Zpz_sc00438.1.g00340.1.sm.mk, Zpz_sc01806.1.g00010.1.am.mk, Zpz_sc01028.1.g00160.1.sm.mkhc, Zpz_sc00756.1.g00030.1.am.mk, Zpz_sc00306.1.g00040.1.sm.mkhc, Zpz_sc00461.1.g00200.1.am.mk, Zpz_sc00289.1.g00050.1.sm.mk, Zpz_sc00632.1.g00310.1.sm.mk, Zpz_sc01619.1.g00020.1.am.mk, Zpz_sc02137.1.g00040.1.sm.mkhc, Zpz_sc01694.1.g00160.1.sm.mk, Zpz_sc02269.1.g00080.1.am.mk, Zpz_sc04299.1.g00020.1.sm.mk, Zpz_sc02010.1.g00050.1.sm.mkhc, Zpz_sc00719.1.g00250.1.am.mk, Zpz_sc00462.1.g00050.1.sm.mkhc, Zpz_sc00058.1.g00730.1.am.mk, Zpz_sc00970.1.g00180.1.am.mk, Zpz_sc01179.1.g00090.1.am.mk, Zpz_sc00004.1.g01130.1.sm.mkhc
